Organism: Gambusia affinis. Proteins placed by automatic annotation (unreviewed entries).

Sub-pathway: D-glyceraldehyde 3-phosphate and beta-D-fructose 6-phosphate from D-ribose 5-phosphate and D-xylulose 5-phosphate (non-oxidative stage)
Step 2 of 3: transaldolase (EC 2.2.1.2). Genes: CCH79_00006254 (A0A315W0W3)
  D-sedoheptulose 7-phosphate + D-glyceraldehyde 3-phosphate = D-erythrose 4-phosphate + beta-D-fructose 6-phosphate [RHEA:17053]

Sub-pathway: D-ribulose 5-phosphate from D-glucose 6-phosphate (oxidative stage)
Step 1 of 3: glucose-6-phosphate dehydrogenase (NADP(+)) (EC 1.1.1.49); glucose-6-phosphate dehydrogenase [NAD(P)(+)] (EC 1.1.1.363). Genes: CCH79_00010748 (A0A315WJE4), CCH79_00006593 (A0A315WP90)
  D-glucose 6-phosphate + NADP(+) = 6-phospho-D-glucono-1,5-lactone + NADPH + H(+) [RHEA:15841]
Step 2 of 3: 6-phosphogluconolactonase (EC 3.1.1.31). Genes: CCH79_00008145 (A0A315V589)
  6-phospho-D-glucono-1,5-lactone + H2O = 6-phospho-D-gluconate + H(+) [RHEA:12556]
Step 3 of 3: phosphogluconate dehydrogenase (NADP(+)-dependent, decarboxylating) (EC 1.1.1.44). Genes: CCH79_00010654 (A0A315W4Y4)
  6-phospho-D-gluconate + NADP(+) = D-ribulose 5-phosphate + CO2 + NADPH [RHEA:10116]

Not placed at a step:
Other members. Genes: CCH79_00007812 (A0A315W2B5), CCH79_00017387 (A0A315W8B5)

Pathway: pentose phosphate pathway (carbohydrate degradation) in Gambusia affinis.
